# Carbapenem biosynthesis - Metabacillus sp. B2-18
KEGG pathway mebz00332
Organism: Metabacillus sp. B2-18 (Prokaryotes > Bacteria > Bacilli > Metabacillus)
The steps and any description are KEGG's general ones. This genome's genes are matched to them by orthology.
Class: Metabolism > Biosynthesis of other secondary metabolites

## Reactions
L-Glutamate => L-Glutamyl 5-phosphate. ATP + L-Glutamate <=> ADP + L-Glutamyl 5-phosphate (R00239, EC 2.7.2.11). Catalysed by glutamate 5-kinase: proB (LPC09_06565), proB (LPC09_07565).
L-Glutamyl 5-phosphate => L-Glutamate 5-semialdehyde. L-Glutamate 5-semialdehyde + Orthophosphate + NADP+ <=> L-Glutamyl 5-phosphate + NADPH + H+ (R03313, EC 1.2.1.41). Catalysed by glutamate-5-semialdehyde dehydrogenase: LPC09_06570, LPC09_07570.
